# Pentose phosphate pathway - Pantoea phytobeneficialis
KEGG pathway ppho00030
Organism: Pantoea phytobeneficialis (Prokaryotes > Bacteria > Enterobacteria > Pantoea)
Genes are placed on KEGG's reference pathway by orthology. The organism may not use every step.
Class: Metabolism > Carbohydrate metabolism

The pentose phosphate pathway is a process of glucose turnover that produces NADPH as reducing equivalents and pentoses as essential parts of nucleotides. There are two different phases in the pathway. One is irreversible oxidative phase in which glucose-6P is converted to ribulose-5P by oxidative decarboxylation, and NADPH is generated. The other is reversible non-oxidative phase in which phosphorylated sugars are interconverted to generate xylulose-5P, ribulose-5P, and ribose-5P. Phosphoribosyl pyrophosphate (PRPP) formed from ribose-5P is an activated compound used in the biosynthesis of histidine and purine/pyrimidine nucleotides. This pathway map also shows the Entner-Doudoroff pathway where 6-P-gluconate is dehydrated and then cleaved into pyruvate and glyceraldehyde-3P.

## Pentose phosphate pathway (Pentose phosphate cycle) (module M00004, complete in this genome)
1) beta-D-Glucose 6-phosphate => D-Glucono-1,5-lactone 6-phosphate. beta-D-Glucose 6-phosphate + NADP+ <=> D-Glucono-1,5-lactone 6-phosphate + NADPH + H+ (R02736, EC 1.1.1.363, 1.1.1.49). Catalysed by glucose-6-phosphate 1-dehydrogenase: zwf (CTZ24_17215). Alternatively: beta-D-Glucose 6-phosphate + NAD+ <=> D-Glucono-1,5-lactone 6-phosphate + NADH + H+ (R10907, EC 1.1.1.363). Catalysed by glucose-6-phosphate 1-dehydrogenase: zwf.
2) D-Glucono-1,5-lactone 6-phosphate => 6-Phospho-D-gluconate. D-Glucono-1,5-lactone 6-phosphate + H2O <=> 6-Phospho-D-gluconate (R02035, EC 3.1.1.31). Catalysed by 6-phosphogluconolactonase: CTZ24_06005, CTZ24_09830, CTZ24_26005.
3) 6-Phospho-D-gluconate => D-Ribulose 5-phosphate. 6-Phospho-D-gluconate + NADP+ <=> D-Ribulose 5-phosphate + CO2 + NADPH + H+ (R01528, EC 1.1.1.44). Catalysed by 6-phosphogluconate dehydrogenase: CTZ24_15725. Alternatively: 6-Phospho-D-gluconate + NAD+ <=> D-Ribulose 5-phosphate + CO2 + NADH + H+ (R10221, EC 1.1.1.343). Catalysed by 6-phosphogluconate dehydrogenase: CTZ24_15725.
4) D-Ribulose 5-phosphate <=> D-Xylulose 5-phosphate (R01529, EC 5.1.3.1). Catalysed by ribulose-phosphate 3-epimerase: CTZ24_18755.
5) From the product of step 3: D-Ribulose 5-phosphate <=> D-Ribose 5-phosphate. D-Ribose 5-phosphate <=> D-Ribulose 5-phosphate (R01056, EC 5.3.1.6). Catalysed by ribose 5-phosphate isomerase A: CTZ24_12500; ribose 5-phosphate isomerase B: rpiB (CTZ24_26800).
6) D-Ribose 5-phosphate + D-Xylulose 5-phosphate <=> Sedoheptulose 7-phosphate + D-Glyceraldehyde 3-phosphate. Sedoheptulose 7-phosphate + D-Glyceraldehyde 3-phosphate <=> D-Ribose 5-phosphate + D-Xylulose 5-phosphate (R01641, EC 2.2.1.1). Catalysed by transketolase: CTZ24_08270, CTZ24_08275, tkt (CTZ24_12300), tkt (CTZ24_12440), tkt (CTZ24_14270).
7) Sedoheptulose 7-phosphate + D-Glyceraldehyde 3-phosphate <=> D-Erythrose 4-phosphate + D-Fructose 6-phosphate (R08575, EC 2.2.1.2). Catalysed by transaldolase: tal (CTZ24_03230), tal (CTZ24_14275), tal (CTZ24_26530).
8) D-Erythrose 4-phosphate + D-Xylulose 5-phosphate <=> D-Fructose 6-phosphate + D-Glyceraldehyde 3-phosphate. D-Fructose 6-phosphate + D-Glyceraldehyde 3-phosphate <=> D-Erythrose 4-phosphate + D-Xylulose 5-phosphate (R01067, EC 2.2.1.1). Catalysed by transketolase: CTZ24_08270, CTZ24_08275, tkt.
9) D-Fructose 6-phosphate <=> alpha-D-Glucose 6-phosphate. alpha-D-Glucose 6-phosphate <=> D-Fructose 6-phosphate (R13199, EC 5.3.1.9). Catalysed by glucose-6-phosphate isomerase: CTZ24_01290.
10) alpha-D-Glucose 6-phosphate <=> beta-D-Glucose 6-phosphate (R02739, EC 5.3.1.9). Catalysed by glucose-6-phosphate isomerase: CTZ24_01290.

## Formaldehyde assimilation, ribulose monophosphate pathway (module M00345, partly present)
1) D-Ribulose 5-phosphate + Formaldehyde <=> D-arabino-Hex-3-ulose 6-phosphate. Reaction R05338. No gene is listed for this step.
2) D-arabino-Hex-3-ulose 6-phosphate <=> D-Fructose 6-phosphate. Reaction R05339. No gene is listed for this step.
3) D-Fructose 6-phosphate => D-Fructose 1,6-bisphosphate. ATP + D-Fructose 6-phosphate <=> ADP + D-Fructose 1,6-bisphosphate (R00756, EC 2.7.1.11). Catalysed by 6-phosphofructokinase 1: CTZ24_09505, pfkA (CTZ24_19730).
4) D-Fructose 1,6-bisphosphate <=> D-Glyceraldehyde 3-phosphate. D-Fructose 1,6-bisphosphate <=> Glycerone phosphate + D-Glyceraldehyde 3-phosphate (R01068, EC 4.1.2.13). Catalysed by fructose-bisphosphate aldolase, class II: CTZ24_05340, CTZ24_09520, CTZ24_11690, CTZ24_11695, CTZ24_12460, CTZ24_16430; fructose-bisphosphate aldolase, class I: CTZ24_15500.

## Further reactions
2-Dehydro-3-deoxy-6-phospho-D-gluconate <=> D-Glyceraldehyde 3-phosphate + Pyruvate (R05605, EC 4.1.2.14). Catalysed by 2-dehydro-3-deoxyphosphogluconate aldolase / (4S)-4-hydroxy-2-oxoglutarate aldolase: CTZ24_17245.
D-Ribose 5-phosphate <=> 5-Phospho-alpha-D-ribose 1-diphosphate. ATP + D-Ribose 5-phosphate <=> AMP + 5-Phospho-alpha-D-ribose 1-diphosphate (R01049, EC 2.7.6.1). Catalysed by ribose-phosphate pyrophosphokinase: CTZ24_16925.
2-Dehydro-3-deoxy-D-gluconate => 2-Dehydro-3-deoxy-6-phospho-D-gluconate. ATP + 2-Dehydro-3-deoxy-D-gluconate <=> ADP + 2-Dehydro-3-deoxy-6-phospho-D-gluconate (R01541, EC 2.7.1.45). Catalysed by 2-dehydro-3-deoxygluconokinase: CTZ24_00220, CTZ24_00720, CTZ24_20490.
D-Fructose 1,6-bisphosphate => D-Fructose 6-phosphate. D-Fructose 1,6-bisphosphate + H2O <=> D-Fructose 6-phosphate + Orthophosphate (R00762, EC 3.1.3.11). Catalysed by fructose-1,6-bisphosphatase II: glpX (CTZ24_19695); fructose-1,6-bisphosphatase I: CTZ24_17910.
alpha-D-Glucose 6-phosphate <=> beta-D-Fructose 6-phosphate (R02740, EC 5.3.1.9). Catalysed by glucose-6-phosphate isomerase: CTZ24_01290.
D-Gluconic acid => 6-Phospho-D-gluconate. ATP + D-Gluconic acid <=> ADP + 6-Phospho-D-gluconate (R01737, EC 2.7.1.12). Catalysed by gluconokinase: CTZ24_01490.
D-Gluconic acid <=> 2-Keto-D-gluconic acid. D-Gluconic acid + NADP+ <=> 2-Keto-D-gluconic acid + NADPH + H+ (R01739, EC 1.1.1.215). Catalysed by glyoxylate/hydroxypyruvate/2-ketogluconate reductase: CTZ24_00210.
D-Gluconic acid => 2-Keto-D-gluconic acid. D-Gluconic acid + FAD <=> 2-Keto-D-gluconic acid + FADH2 (R01741, EC 1.1.99.3). Catalysed by gluconate 2-dehydrogenase alpha chain: CTZ24_01855, CTZ24_02815, CTZ24_20700, CTZ24_22825, CTZ24_24720; gluconate 2-dehydrogenase gamma chain: CTZ24_01850, CTZ24_02810, CTZ24_20705, CTZ24_22820, CTZ24_24725; gluconate 2-dehydrogenase (acceptor) , cytochrome c subunit: CTZ24_01860, CTZ24_26465.
D-Glycerate => 2-Phospho-D-glycerate. D-Glycerate + ATP <=> 2-Phospho-D-glycerate + ADP (R08572, EC 2.7.1.165). Catalysed by glycerate 2-kinase: CTZ24_24730.
D-Glucose => D-Glucono-1,5-lactone. D-Glucose + Quinone <=> D-Glucono-1,5-lactone + Hydroquinone (R00305, EC 1.1.5.9). Catalysed by glucose dehydrogenase: CTZ24_21570, CTZ24_22230, CTZ24_24845, CTZ24_25000, CTZ24_26025.
D-Glucono-1,5-lactone => D-Gluconic acid. D-Glucono-1,5-lactone + H2O <=> D-Gluconic acid (R01519, EC 3.1.1.17). Catalysed by gluconolactonase: CTZ24_09870.
D-Ribose <=> D-Ribose 5-phosphate. ATP + D-Ribose <=> ADP + D-Ribose 5-phosphate (R01051, EC 2.7.1.15). Catalysed by ribokinase: rbsK (CTZ24_00115), CTZ24_20120, CTZ24_22045, CTZ24_25525, CTZ24_26760.
alpha-D-Ribose 1-phosphate <=> D-Ribose 5-phosphate (R01057, EC 5.4.2.2, 5.4.2.7). Catalysed by phosphoglucomutase: CTZ24_05690; phosphopentomutase: deoB (CTZ24_11920).
2-Deoxy-D-ribose 1-phosphate <=> 2-Deoxy-D-ribose 5-phosphate (R02749, EC 5.4.2.7). Catalysed by phosphopentomutase: deoB.
2-Deoxy-D-ribose 5-phosphate <=> D-Glyceraldehyde 3-phosphate. 2-Deoxy-D-ribose 5-phosphate <=> D-Glyceraldehyde 3-phosphate + Acetaldehyde (R01066, EC 4.1.2.4). Catalysed by deoxyribose-phosphate aldolase: CTZ24_11910.
Deoxyribose <=> 2-Deoxy-D-ribose 5-phosphate. 2-Deoxy-D-ribose 5-phosphate + ADP <=> Deoxyribose + ATP (R02750, EC 2.7.1.15). Catalysed by ribokinase: rbsK, CTZ24_20120, CTZ24_22045, CTZ24_25525, CTZ24_26760.
D-Glucose => D-Glucono-1,5-lactone. D-Glucose + Ubiquinone <=> D-Glucono-1,5-lactone + Ubiquinol (R06620, EC 1.1.5.2). Catalysed by quinoprotein glucose dehydrogenase: CTZ24_01925, CTZ24_09640, CTZ24_21900, CTZ24_24665.
D-Ribose 1,5-bisphosphate => 5-Phospho-alpha-D-ribose 1-diphosphate. D-Ribose 1,5-bisphosphate + ATP <=> 5-Phospho-alpha-D-ribose 1-diphosphate + ADP (R06836, EC 2.7.4.23). Catalysed by ribose 1,5-bisphosphokinase: CTZ24_16375.

## Modules complete in this genome
Glucuronate degradation, glucuronate => pyruvate + glyceraldehyde-3P (M00061)
Pentose phosphate pathway (Pentose phosphate cycle) (M00004)
PRPP biosynthesis, ribose-5P => PRPP (M00005)
Pentose phosphate pathway, oxidative phase, glucose-6P => ribulose-5P (M00006)
Pentose phosphate pathway, non-oxidative phase, fructose-6P => ribose-5P (M00007)
Galacturonate degradation, bacteria, galacturonate => pyruvate + glyceraldehyde-3P (M00631)
